Pathway: Carbapenem biosynthesis - Brevundimonas vesicularis
KEGG pathway bvc00332
Organism: Brevundimonas vesicularis (Prokaryotes > Bacteria > Alphaproteobacteria > Brevundimonas)
The steps and any description are KEGG's general ones. This genome's genes are matched to them by orthology.
Class: Metabolism > Biosynthesis of other secondary metabolites

Reactions
L-Glutamate => L-Glutamyl 5-phosphate. ATP + L-Glutamate <=> ADP + L-Glutamyl 5-phosphate (R00239, EC 2.7.2.11). Catalysed by glutamate 5-kinase: CEP68_11380.
L-Glutamyl 5-phosphate => L-Glutamate 5-semialdehyde. L-Glutamate 5-semialdehyde + Orthophosphate + NADP+ <=> L-Glutamyl 5-phosphate + NADPH + H+ (R03313, EC 1.2.1.41). Catalysed by glutamate-5-semialdehyde dehydrogenase: CEP68_11375.
